Pathway: Streptomycin biosynthesis - Flavobacterium ammonificans
KEGG pathway fao00521
Organism: Flavobacterium ammonificans (Prokaryotes > Bacteria > Bacteroidota > Flavobacterium)
The steps and any description are KEGG's general ones. This genome's genes are matched to them by orthology.
Class: Metabolism > Biosynthesis of other secondary metabolites

Streptomycin is an aminocyclitol-aminoglycoside antibiotic produced by Streptomyces griseus. Streptomycin consists of aminocyclitol (streptidine), 6-deoxyhexose (streptose), and N-methyl-L-glucosamine moieties, which are formed by independent biosynthetic pathways. All of the moieties are derived from D-glucose. The streptidine moiety is synthesized via myo-inositol, which is then oxidized at C-1 and transaminated to give scyllo-inosamine. After phosphorylation, the compound is transamidinated by arginine. The same procedure is repeated at the C-3 position. The streptose moiety is made from D-glucose via a dTDP-glucose pathway. The exact biosynthetic route for the N-methyl-L-glucosamine moiety is unknown, though the biosynthetic gene cluster have been proposed.

dTDP-L-Rha biosynthesis, Glc-1P => dTDP-L-Rha (module M00793, complete in this genome)
Step 1: D-Glucose 1-phosphate => dTDP-glucose. dTTP + D-Glucose 1-phosphate <=> Diphosphate + dTDP-glucose (R02328, EC 2.7.7.24). Catalysed by glucose-1-phosphate thymidylyltransferase: SHINM13_05320, rmlA (SHINM13_10830).
Step 2: dTDP-glucose => dTDP-4-oxo-6-deoxy-D-glucose. dTDP-glucose <=> dTDP-4-oxo-6-deoxy-D-glucose + H2O (R06513, EC 4.2.1.46). Catalysed by dTDP-glucose 4,6-dehydratase: SHINM13_05630, rmlB (SHINM13_10810).
Step 3: dTDP-4-oxo-6-deoxy-D-glucose <=> dTDP-4-dehydro-beta-L-rhamnose (R06514, EC 5.1.3.13). Catalysed by dTDP-4-dehydrorhamnose 3,5-epimerase: rmlC (SHINM13_10760).
Step 4: dTDP-4-dehydro-beta-L-rhamnose => dTDP-L-rhamnose. dTDP-L-rhamnose + NADP+ <=> dTDP-4-dehydro-beta-L-rhamnose + NADPH + H+ (R02777, EC 1.1.1.133). Catalysed by dTDP-4-dehydrorhamnose reductase: SHINM13_10800.

Further reactions
D-Glucose 1-phosphate <=> D-Glucose 6-phosphate (R08639, EC 5.4.2.2). Catalysed by phosphoglucomutase: SHINM13_11910.

Compounds on the reference map, across all species
D-Glucose; D-Glucose 6-phosphate; D-Glucose 1-phosphate; myo-Inositol; Streptomycin; dTDP-4-dehydro-beta-L-rhamnose; 2,4,6/3,5-Pentahydroxycyclohexanone; dTDP-glucose; Streptidine 6-phosphate; Streptomycin 6-phosphate; 1-Amino-1-deoxy-scyllo-inositol; Dihydrostreptomycin 6-phosphate; 1-Amino-1-deoxy-scyllo-inositol 4-phosphate; 1-Guanidino-1-deoxy-scyllo-inositol 4-phosphate; 1D-1-Guanidino-3-amino-1,3-dideoxy-scyllo-inositol; dTDP-L-rhamnose; dTDP-L-dihydrostreptose; 1D-myo-Inositol 3-phosphate; 1-Guanidino-1-deoxy-scyllo-inositol; 1D-1-Guanidino-1-deoxy-3-dehydro-scyllo-inositol; O-(1->4)-alpha-L-Dihydrostreptosyl-streptidine 6-phosphate; NDP-N-methyl-L-glucosamine; N1-Amidinostreptamine 6-phosphate; dTDP-4-oxo-6-deoxy-D-glucose

Modules complete in this genome
dTDP-L-Rha biosynthesis, Glc-1P => dTDP-L-Rha (M00793)

Related pathways
Polyketide sugar unit biosynthesis
